One subsystem of Path2Models BMID000000140327, a genome-scale metabolic model of Acyrthosiphon pisum: 26 reactions and 30 genes.
The model assigns no subsystems; reactions are grouped by the KEGG pathway of their KEGG reaction, so a group may be only a fragment of its pathway. Arrows are two-way because the pipeline did not curate directions.

1. oxalosuccinate carboxy-lyase (2-oxoglutarate-forming), EC 1.1.1.41, 1.1.1.42, 4.1.1.-
   H(+) + oxalatosuccinate(3-) <=> CO(2) + 2-oxoglutarate  (intracellular)
   Genes: Idh or LOC100167396 or Idh3a or LOC100162792 or LOC100163197

2. R00621, EC 1.2.4.2
   2 H(+) + 2-oxoglutarate + Thiamine diphosphate <=> CO(2) + 3-Carboxy-1-hydroxypropyl-ThPP  (intracellular)
   Genes: Ogdh

3. R03316, EC 1.2.4.2
   [Dihydrolipoyllysine-residue succinyltransferase] S-succinyldihydrolipoyllysine + Thiamine diphosphate <=> 3-Carboxy-1-hydroxypropyl-ThPP + Enzyme N6-(lipoyl)lysine  (intracellular)
   Genes: Ogdh

4. R03270, EC 1.2.4.1
   H(+) + [Dihydrolipoyllysine-residue acetyltransferase] S-acetyldihydrolipoyllysine + Thiamine diphosphate <=> 2-Hydroxyethyl-ThPP + Enzyme N6-(lipoyl)lysine  (intracellular)
   Genes: LOC100161397 or LOC100164251 or LOC100167586

5. pyruvate:thiamin diphosphate acetaldehydetransferase (decarboxylating), EC 1.2.4.1, 2.2.1.6, 4.1.1.1
   H(+) + H(+) + pyruvate + Thiamine diphosphate <=> CO(2) + 2-Hydroxyethyl-ThPP  (intracellular)
   Genes: LOC100161397 or LOC100164251 or LOC100167586

6. GTP:oxaloacetate carboxy-lyase (adding GTP;phosphoenolpyruvate-forming), EC 4.1.1.32
   H(+) + oxaloacetate + GTP <=> CO(2) + GDP(2-) + phosphoenolpyruvate  (intracellular)
   Genes: LOC100160700

7. ITP:oxaloacetate carboxy-lyase (adding ITP; phosphoenolpyruvate-forming), EC 4.1.1.32, 4.1.1.49
   H(+) + CO(2) + phosphoenolpyruvate + IDP <=> ITP(3-) + oxaloacetate  (intracellular)
   Genes: LOC100160700

8. Succinate:CoA ligase (IDP-forming), EC 6.2.1.4
   H(+) + phosphate + IDP + succinyl-CoA(5-) <=> CoA + succinate(2-) + ITP(3-)  (intracellular)
   Genes: ScsbetaG or ScsbetaA or Scsalpha1

9. Succinate:CoA ligase (ADP-forming), EC 6.2.1.4, 6.2.1.5
   ADP + phosphate + succinyl-CoA(5-) <=> CoA + succinate(2-) + ATP  (intracellular)
   Genes: ScsbetaG or ScsbetaA or Scsalpha1

10. Succinate:CoA ligase (GDP-forming), EC 6.2.1.4
   H(+) + CoA + succinate(2-) + GTP <=> GDP(2-) + phosphate + succinyl-CoA(5-)  (intracellular)
   Genes: ScsbetaG or ScsbetaA or Scsalpha1

11. succinyl-CoA:enzyme N6-(dihydrolipoyl)lysine S-succinyltransferase, EC 2.3.1.61
   dihydrolipoylprotein + succinyl-CoA(5-) <=> CoA + [Dihydrolipoyllysine-residue succinyltransferase] S-succinyldihydrolipoyllysine  (intracellular)
   Genes: LOC100162331 or LOC100162429 or Ogdh

12. 2-oxoglutarate:ferredoxin oxidoreductase (decarboxylating), EC 1.2.7.3
   2 H(+) + CO(2) + 2 reduced ferredoxin + succinyl-CoA(5-) <=> CoA + 2 oxidized ferredoxin + 2-oxoglutarate  (intracellular)
   Genes: LOC100162331 or LOC100162429 or Ogdh

13. Isocitrate:NAD+ oxidoreductase (decarboxylating), EC 1.1.1.286, 1.1.1.41
   NAD(+) + isocitrate(3-) <=> NADH(2-) + CO(2) + 2-oxoglutarate  (intracellular)
   Genes: Idh3a or LOC100162792 or LOC100163197 or Idh or LOC100167396

14. pyruvate:ferredoxin 2-oxidoreductase (CoA-acetylating), EC 1.2.7.-, 1.2.7.1
   H(+) + CO(2) + reduced ferredoxin + acetyl-CoA(4-) <=> CoA + oxidized ferredoxin + pyruvate  (intracellular)
   Genes: muc or LOC100161397 or LOC100162429 or LOC100164251 or LOC100167278 or LOC100167586

15. Pyruvate:carbon-dioxide ligase (ADP-forming), EC 6.4.1.1
   pyruvate + ATP + bicarbonate <=> H(+) + oxaloacetate + ADP + phosphate  (intracellular)
   Genes: PCB

16. acetyl-CoA:oxaloacetate C-acetyltransferase [(pro-S)-carboxymethyl-forming, ADP-phosphorylating], EC 2.3.3.8, 4.1.3.6
   CoA + citrate + ATP <=> acetyl-CoA(4-) + oxaloacetate + ADP + phosphate  (intracellular)
   Genes: ATPCL or kdn

17. acetyl-CoA:enzyme N6-(dihydrolipoyl)lysine S-acetyltransferase, EC 2.3.1.12
   dihydrolipoylprotein + acetyl-CoA(4-) <=> CoA + [Dihydrolipoyllysine-residue acetyltransferase] S-acetyldihydrolipoyllysine  (intracellular)
   Genes: muc or LOC100167278

18. acetyl-CoA:oxaloacetate C-acetyltransferase (thioester-hydrolysing), EC 2.3.3.1, 2.3.3.3, 4.1.3.7
   H2O + acetyl-CoA(4-) + oxaloacetate <=> H(+) + CoA + citrate  (intracellular)
   Genes: kdn or ATPCL

19. citrate hydro-lyase (cis-aconitate-forming), EC 4.2.1.3, 4.2.1.4
   H2O + cis-aconitate(3-) <=> citrate  (intracellular)
   Genes: LOC100167414 or LOC100169442

20. (S)-malate:NAD+ oxidoreductase, EC 1.1.1.299, 1.1.1.37, 1.1.1.38
   H(+) + NADH(2-) + oxaloacetate <=> NAD(+) + (S)-malate  (intracellular)
   Genes: Mdh2 or LOC100163431

21. (S)-malate hydro-lyase (fumarate-forming), EC 4.2.1.2
   H2O + fumarate(2-) <=> (S)-malate  (intracellular)
   Genes: LOC100166380

22. enzyme N6-(dihydrolipoyl)lysine:NAD+ oxidoreductase, EC 1.8.1.4
   H(+) + NADH(2-) + Enzyme N6-(lipoyl)lysine <=> dihydrolipoylprotein + NAD(+)  (intracellular)
   Genes: LOC100162429 or LOC100162331 or Ogdh

23. ATP:oxaloacetate carboxy-lyase (transphosphorylating;phosphoenolpyruvate-forming), EC 4.1.1.49
   CO(2) + ADP + phosphoenolpyruvate <=> ATP + oxaloacetate  (intracellular)
   Genes: LOC100160700

24. Succinate:ubiquinone oxidoreductase, EC 1.3.5.1
   succinate(2-) + Ubiquinone <=> Ubiquinol + fumarate(2-)  (intracellular)
   Genes: Sdhb or LOC100165770 or LOC100165798 or LOC100166213 or SdhA

25. Isocitrate:NADP+ oxidoreductase, EC 1.1.1.42
   H(+) + oxalatosuccinate(3-) + NADPH <=> NADP(+) + isocitrate(3-)  (intracellular)
   Genes: Idh or LOC100167396 or Idh3a or LOC100162792 or LOC100163197

26. isocitrate hydro-lyase (cis-aconitate-forming), EC 4.2.1.3
   H2O + cis-aconitate(3-) <=> isocitrate(3-)  (intracellular)
   Genes: LOC100167414 or LOC100169442

Subsystem: Citrate cycle (TCA cycle)